Organism: Mus musculus
Source: Rat Genome Database disease ontology annotations
Evidence codes: ISO sequence orthology

Genes annotated directly (22):
- Asxl3 (ASXL transcriptional regulator 3): ISO from ClinVar PMID:25741868
- Ccn2 (cellular communication network factor 2): ISO PMID:19112094; ISO from CTD PMID:21216836
- Col1a1 (collagen, type I, alpha 1): ISO from CTD PMID:21216836
- Col3a1 (collagen, type III, alpha 1): ISO from CTD PMID:21216836
- Ctnnb1 (catenin beta 1): ISO from ClinVar PMID:23033978
- Fbn1 (fibrillin 1): ISO from ClinVar PMID:11826022
- Fn1 (fibronectin 1): ISO from CTD PMID:21216836
- Fstl1 (follistatin-like 1): ISO from CTD PMID:21216836
- Gria3 (glutamate receptor, ionotropic, AMPA3 (alpha 3)): ISO from ClinVar PMID:25741868
- Lox (lysyl oxidase): ISO from CTD PMID:21216836
- Lztr1 (leucine-zipper-like transcriptional regulator, 1): ISO from ClinVar PMID:25741868
- Mbl2 (mannose-binding lectin (protein C) 2): susceptibility, ISO PMID:18400978
- Myh7 (myosin, heavy polypeptide 7, cardiac muscle, beta): ISO from ClinVar PMID:25741868
- Nppa (natriuretic peptide type A): ISO from CTD PMID:21216836
- Nppb (natriuretic peptide type B): ISO from CTD PMID:21216836
- Slc17a5 (solute carrier family 17 (anion/sugar transporter), member 5): ISO from ClinVar
- Sptbn1 (spectrin beta, non-erythrocytic 1): ISO from ClinVar PMID:25741868
- Tgfb1 (transforming growth factor, beta 1): ISO from CTD PMID:21216836
- Tgfb2 (transforming growth factor, beta 2): ISO from CTD PMID:21216836
- Tgfb3 (transforming growth factor, beta 3): ISO from ClinVar PMID:25741868
- Tgfbr1 (transforming growth factor, beta receptor I): ISO from ClinVar PMID:16596670
- Timp1 (tissue inhibitor of metalloproteinase 1): ISO from CTD PMID:21216836

Disease: aortic valve insufficiency
An aortic valve disease that is characterized by leaking of the aortic valve of the heart causes blood to flow in the reverse direction during ventricular diastole, from the aorta into the left ventricle.
Identifier: DOID:57
Synonyms: aortic incompetence; aortic insufficiency; Aortic Regurgitation; Aortic Valve Incompetence; aortic valve regurgitation; Corrigan's disease
Parent terms: is a aortic valve disease
